A KEGG organism pathway
Organism: Marmota marmota marmota (Alpine marmot) (Eukaryotes > Animals > Mammals > Rodents)
Derived from the reference map by orthology, which does not show that the pathway is active here.

## Reaction sequence 1
1. C22970 => C22971. C22970 + H2O <=> C22971 + Hexadecanoic acid (R13398, EC 3.-.-.-). Catalysed by GPI inositol-deacylase: Pgap1 (107138566).
2. C22971 => C22963. C22971 + H2O <=> C22963 + Ethanolamine phosphate (R13399, EC 3.1.-.-). Catalysed by ethanolamine phosphate phosphodiesterase: Mppe1 (107159456).
3. C22963 => C22964. C22963 + H2O <=> C22964 + Unsaturated fatty acid (R13394, EC 3.1.1.-). Catalysed by post-GPI attachment to proteins factor 3: Pgap3 (107160001).
4. C22964 => C22965. C22964 + Stearoyl-CoA <=> C22965 + CoA (R13396, EC 2.3.1.-). Catalysed by post-GPI attachment to proteins factor 2: Pgap2 (107135572).

## Reaction sequence 2 (genes listed for only part of it)
1. 1-Phosphatidyl-D-myo-inositol => (GlcNAc)1 (Ino-P)1. UDP-N-acetyl-D-glucosamine + 1-Phosphatidyl-D-myo-inositol <=> UDP + G00143 (R05916, EC 2.4.1.198). Catalysed by phosphatidylinositol N-acetylglucosaminyltransferase subunit A: Piga (107144243); phosphatidylinositol N-acetylglucosaminyltransferase subunit H: Pigh (107146298); phosphatidylinositol N-acetylglucosaminyltransferase subunit C: Pigc (107147377); phosphatidylinositol N-acetylglucosaminyltransferase subunit Q: Pigq (107146780); dolichol phosphate-mannose biosynthesis regulatory protein: Dpm2 (107152057); phosphatidylinositol N-acetylglucosaminyltransferase subunit Y: Pigy (107141316), 107154431.
2. (GlcNAc)1 (Ino-P)1 => (GlcN)1 (Ino-P)1. G00143 + H2O <=> G00144 + Acetate (R05917, EC 3.5.1.89). Catalysed by N-acetylglucosaminylphosphatidylinositol deacetylase: Pigl (107160174).
3. (GlcN)1 (Ino-P)1 => (GlcN)1 (Ino(acyl)-P)1. Reaction R05918. No gene is listed for this step.
4. (GlcN)1 (Ino(acyl)-P)1 => (GlcN)1 (Ino(acyl)-P)1 (Man)1. Dolichyl phosphate D-mannose + G00145 <=> Dolichyl phosphate + G00146 (R05919, EC 2.4.1.-). Catalysed by GPI mannosyltransferase 1 subunit M: Pigm (107147513); GPI mannosyltransferase 1 subunit X: Pigx (107143094).
5. (GlcN)1 (Ino(acyl)-P)1 (Man)1 <=> (GlcN)1 (Ino(acyl)-P)1 (Man)2. G00146 + Dolichyl phosphate D-mannose <=> G13128 + Dolichyl phosphate (R12350, EC 2.4.1.-). Catalysed by GPI mannosyltransferase 2: Pigv (107142083).
6. (GlcN)1 (Ino(acyl)-P)1 (Man)2 <=> (GlcN)1 (Ino(acyl)-P)1 (Man)2 (EtN)1 (P)1. G13128 + Phosphatidylethanolamine <=> G00148 + 1,2-Diacyl-sn-glycerol (R12351, EC 2.7.-.-). Catalysed by GPI ethanolamine phosphate transferase 1: Pign (107139468).
7. (GlcN)1 (Ino(acyl)-P)1 (Man)2 (EtN)1 (P)1 => (GlcN)1 (Ino(acyl)-P)1 (Man)3 (EtN)1 (P)1. Dolichyl phosphate D-mannose + G00148 <=> Dolichyl phosphate + G00149 (R05922, EC 2.4.1.-). Catalysed by GPI mannosyltransferase 3: Pigb (107137613).
8. (GlcN)1 (Ino(acyl)-P)1 (Man)3 (EtN)1 (P)1 => (GlcN)1 (Ino(acyl)-P)1 (Man)3 (EtN)2 (P)2. Phosphatidylethanolamine + G00149 <=> 1,2-Diacyl-sn-glycerol + G13044 (R08107, EC 2.7.-.-). Catalysed by GPI ethanolamine phosphate transferase 2/3 subunit F: Pigf (107137307); GPI ethanolamine phosphate transferase 3 subunit O: Pigo (107147822).
9. (GlcN)1 (Ino(acyl)-P)1 (Man)3 (EtN)2 (P)2 => (GlcN)1 (Ino(acyl)-P)1 (Man)3 (EtN)3 (P)3. Phosphatidylethanolamine + G13044 <=> 1,2-Diacyl-sn-glycerol + G13152 (R12702, EC 2.7.-.-). Catalysed by GPI ethanolamine phosphate transferase 2/3 subunit F: Pigf; ethanolamine phosphate transferase 2 subunit G: Pigg (107139057).

## Further reactions
  (GlcN)1 (Ino-P)1 => 6-(alpha-D-glucosaminyl)-1D-myo-inositol. G00144 + H2O <=> 6-(alpha-D-glucosaminyl)-1D-myo-inositol + Phosphatidate (R06623, EC 3.1.4.50). Catalysed by glycosylphosphatidylinositol phospholipase D: Gpld1 (107149294).
  Dolichyl phosphate D-mannose + (GlcN)1 (Ino(acyl)-P)1 (Man)3 (EtN)1 (P)1 => (GlcN)1 (Ino(acyl)-P)1 (Man)4 (EtN)1 (P)1. Dolichyl phosphate D-mannose + G00149 <=> Dolichyl phosphate + G00140 (R07129, EC 2.4.1.-). Catalysed by GPI mannosyltransferase 4: Pigz (107143217).
  (GlcN)1 (Ino(acyl)-P)1 (Man)4 (EtN)1 (P)1 + Phosphatidylethanolamine => (GlcN)1 (Ino(acyl)-P)1 (Man)4 (EtN)2 (P)2. Phosphatidylethanolamine + G00140 <=> 1,2-Diacyl-sn-glycerol + G00141 (R05923, EC 2.7.-.-). Catalysed by GPI ethanolamine phosphate transferase 2/3 subunit F: Pigf; GPI ethanolamine phosphate transferase 3 subunit O: Pigo.
  (GlcN)1 (Ino(acyl)-P)1 (Man)4 (EtN)2 (P)2 + Phosphatidylethanolamine => (GlcN)1 (Ino(acyl)-P)1 (Man)4 (EtN)3 (P)3. Phosphatidylethanolamine + G00141 <=> 1,2-Diacyl-sn-glycerol + G00151 (R05924, EC 2.7.-.-). Catalysed by GPI ethanolamine phosphate transferase 2/3 subunit F: Pigf; ethanolamine phosphate transferase 2 subunit G: Pigg.
  C22972 => Hexadecanoic acid + C22966. C22972 + H2O <=> C22966 + Hexadecanoic acid (R12687, EC 3.-.-.-). Catalysed by GPI inositol-deacylase: Pgap1.
  C22966 => C22967. C22966 + H2O <=> C22967 + Unsaturated fatty acid (R13395, EC 3.1.1.-). Catalysed by post-GPI attachment to proteins factor 3: Pgap3.
  (GlcN)1 (Man)3 (EtN)2 (P)2 (protein)1 (Ino-P)1 => (GalNAc)1 (GlcN)1 (Man)3 (EtN)2 (P)2 (protein)1 (Ino-P)1. UDP-N-acetyl-D-galactosamine + G13046 <=> UDP + G13350 (R13390). Catalysed by post-GPI attachment to proteins factor 4: Pgap4 (107147740).
  (GalNAc)1 (GlcN)1 (Man)3 (EtN)2 (P)2 (protein)1 (Ino-P)1 => (Gal)1 (GalNAc)1 (GlcN)1 (Man)3 (EtN)2 (P)2 (protein)1 (Ino-P)1. UDP-D-galactose + G13350 <=> UDP + G13351 (R13391, EC 2.4.1.62). Catalysed by ganglioside galactosyltransferase: B3galt4 (107143796).

## Other genes on the map
  Gpaa1 (107143013): GPI-anchor transamidase subunit GAA1 [K05289]
  Pigk (107146426): GPI-anchor transamidase subunit K [K05290]
  Pigs (107155262): GPI-anchor transamidase subunit S [K05291]
  Pigt (107136561): GPI-anchor transamidase subunit T [K05292]
  Pigu (107138764): GPI-anchor transamidase subunit U [K05293]

This pathway is Glycosylphosphatidylinositol (GPI)-anchor biosynthesis - Marmota marmota marmota (Alpine marmot).
KEGG pathway mmma00563
Class: Metabolism > Glycan biosynthesis and metabolism

## Modules complete in this genome
  GPI-anchor remodeling (M00983)
